Organism: Antrihabitans cavernicola. Proteins placed by automatic annotation (unreviewed entries).

Sub-pathway: IMP from 5-formamido-1-(5-phospho-D-ribosyl)imidazole-4-carboxamide
Step 1 of 1: IMP cyclohydrolase (EC 3.5.4.10); phosphoribosylaminoimidazolecarboxamide formyltransferase (EC 2.1.2.3). Genes: purH (FOY51_03930, A0A5A7SH00)
  IMP + H2O = 5-formamido-1-(5-phospho-D-ribosyl)imidazole-4-carboxamide [RHEA:18445]
  (6R)-10-formyltetrahydrofolate + 5-amino-1-(5-phospho-beta-D-ribosyl)imidazole-4-carboxamide = 5-formamido-1-(5-phospho-D-ribosyl)imidazole-4-carboxamide + (6S)-5,6,7,8-tetrahydrofolate [RHEA:22192]

Sub-pathway: N(1)-(5-phospho-D-ribosyl)glycinamide from 5-phospho-alpha-D-ribose 1-diphosphate
Step 1 of 2: amidophosphoribosyltransferase (EC 2.4.2.14). Genes: purF (FOY51_15880, A0A5A7SBC0)
  5-phospho-beta-D-ribosylamine + L-glutamate + diphosphate = 5-phospho-alpha-D-ribose 1-diphosphate + L-glutamine + H2O [RHEA:14905]
Step 2 of 2: phosphoribosylamine--glycine ligase (EC 6.3.4.13). Genes: purD (FOY51_16105, A0A5A7S7N7)
  5-phospho-beta-D-ribosylamine + glycine + ATP = N(1)-(5-phospho-beta-D-ribosyl)glycinamide + ADP + phosphate + H(+) [RHEA:17453]

Sub-pathway: N(2)-formyl-N(1)-(5-phospho-D-ribosyl)glycinamide from N(1)-(5-phospho-D-ribosyl)glycinamide (10-formyl THF route)
Step 1 of 1: phosphoribosylglycinamide formyltransferase 1 (EC 2.1.2.2). Genes: purN (FOY51_03925, A0A5A7SDY5)
  N(1)-(5-phospho-beta-D-ribosyl)glycinamide + (6R)-10-formyltetrahydrofolate = N(2)-formyl-N(1)-(5-phospho-beta-D-ribosyl)glycinamide + (6S)-5,6,7,8-tetrahydrofolate + H(+) [RHEA:15053]

Sub-pathway: 5-amino-1-(5-phospho-D-ribosyl)imidazole from N(2)-formyl-N(1)-(5-phospho-D-ribosyl)glycinamide
Step 1 of 2: phosphoribosylformylglycinamidine synthase (EC 6.3.5.3). Genes: purL (FOY51_15905, A0A5A7S6U7), purS (FOY51_15965, A0A5A7S6V6)
  N(2)-formyl-N(1)-(5-phospho-beta-D-ribosyl)glycinamide + L-glutamine + ATP + H2O = 2-formamido-N(1)-(5-O-phospho-beta-D-ribosyl)acetamidine + L-glutamate + ADP + phosphate + H(+) [RHEA:17129]
Step 1 of 2: phosphoribosylformylglycinamidine synthase (EC 6.3.5.3); glutaminase (EC 3.5.1.2). Genes: purQ (FOY51_15960, A0A5A7SAL7)
  N(2)-formyl-N(1)-(5-phospho-beta-D-ribosyl)glycinamide + L-glutamine + ATP + H2O = 2-formamido-N(1)-(5-O-phospho-beta-D-ribosyl)acetamidine + L-glutamate + ADP + phosphate + H(+) [RHEA:17129]
  L-glutamine + H2O = L-glutamate + NH4(+) [RHEA:15889]
Step 2 of 2: phosphoribosylformylglycinamidine cyclo-ligase (EC 6.3.3.1). Genes: purM (FOY51_15845, A0A5A7S6T8)
  2-formamido-N(1)-(5-O-phospho-beta-D-ribosyl)acetamidine + ATP = 5-amino-1-(5-phospho-beta-D-ribosyl)imidazole + ADP + phosphate + H(+) [RHEA:23032]

Sub-pathway: 5-amino-1-(5-phospho-D-ribosyl)imidazole-4-carboxylate from 5-amino-1-(5-phospho-D-ribosyl)imidazole (N5-CAIR route)
Step 1 of 2: 5-(carboxyamino)imidazole ribonucleotide synthase (EC 6.3.4.18). Genes: purK (FOY51_13140, A0A5A7SD24)
  5-amino-1-(5-phospho-beta-D-ribosyl)imidazole + hydrogencarbonate + ATP = 5-carboxyamino-1-(5-phospho-D-ribosyl)imidazole + ADP + phosphate + 2 H(+) [RHEA:19317]
Step 2 of 2: 5-(carboxyamino)imidazole ribonucleotide mutase (EC 5.4.99.18). Genes: purE (FOY51_13135, A0A5A7S9Q0)
  5-carboxyamino-1-(5-phospho-D-ribosyl)imidazole + H(+) = 5-amino-1-(5-phospho-D-ribosyl)imidazole-4-carboxylate [RHEA:13193]

Sub-pathway: 5-amino-1-(5-phospho-D-ribosyl)imidazole-4-carboxamide from 5-amino-1-(5-phospho-D-ribosyl)imidazole-4-carboxylate
Step 1 of 2: phosphoribosylaminoimidazolesuccinocarboxamide synthase (EC 6.3.2.6). Genes: purC (FOY51_16060, A0A5A7SAM7)
  5-amino-1-(5-phospho-D-ribosyl)imidazole-4-carboxylate + L-aspartate + ATP = (2S)-2-[5-amino-1-(5-phospho-beta-D-ribosyl)imidazole-4-carboxamido]succinate + ADP + phosphate + 2 H(+) [RHEA:22628]
Step 2 of 2: adenylosuccinate lyase (EC 4.3.2.2). Genes: FOY51_16085 (A0A5A7S9R5)
  N(6)-(1,2-dicarboxyethyl)-AMP = fumarate + AMP [RHEA:16853]
  (2S)-2-[5-amino-1-(5-phospho-beta-D-ribosyl)imidazole-4-carboxamido]succinate = 5-amino-1-(5-phospho-beta-D-ribosyl)imidazole-4-carboxamide + fumarate [RHEA:23920]

Sub-pathway: formate from 10-formyl-5,6,7,8-tetrahydrofolate
Step 1 of 1: formyltetrahydrofolate deformylase (EC 3.5.1.10). Genes: purU (FOY51_21945, A0A5A7S3R6), purU (FOY51_15200, A0A5A7S8Q9)
  (6R)-10-formyltetrahydrofolate + H2O = (6S)-5,6,7,8-tetrahydrofolate + formate + H(+) [RHEA:19833]

Pathway: IMP biosynthesis via de novo pathway (purine metabolism) in Antrihabitans cavernicola.
